Peptidoglycan biosynthesis in Allomeiothermus silvanus DSM 9946

Class: Cell wall biogenesis. Proteins placed by automatic annotation (unreviewed entries).

Member: D-alanine--D-alanine ligase (EC 6.3.2.4). Genes: ddl (Mesil_0661, D7BAQ6)
  2 D-alanine + ATP = D-alanyl-D-alanine + ADP + phosphate + H(+) [RHEA:11224]
Member: UDP-N-acetylmuramate dehydrogenase (EC 1.3.1.98). Genes: murB (Mesil_1670, D7BFK2)
  UDP-N-acetyl-alpha-D-muramate + NADP(+) = UDP-N-acetyl-3-O-(1-carboxyvinyl)-alpha-D-glucosamine + NADPH + H(+) [RHEA:12248]
Member: UDP-N-acetylmuramoyl-L-alanine--D-glutamate ligase (EC 6.3.2.9). Genes: murD (Mesil_1674, D7BFK6)
  UDP-N-acetyl-alpha-D-muramoyl-L-alanine + D-glutamate + ATP = UDP-N-acetyl-alpha-D-muramoyl-L-alanyl-D-glutamate + ADP + phosphate + H(+) [RHEA:16429]
Member: UDP-N-acetylglucosamine 1-carboxyvinyltransferase (EC 2.5.1.7). Genes: murA (Mesil_0395, D7BI62)
  phosphoenolpyruvate + UDP-N-acetyl-alpha-D-glucosamine = UDP-N-acetyl-3-O-(1-carboxyvinyl)-alpha-D-glucosamine + phosphate [RHEA:18681]
Member: UDP-N-acetylmuramate--L-alanine ligase (EC 6.3.2.8). Genes: murC (Mesil_1671, D7BFK3)
  UDP-N-acetyl-alpha-D-muramate + L-alanine + ATP = UDP-N-acetyl-alpha-D-muramoyl-L-alanine + ADP + phosphate + H(+) [RHEA:23372]
Member: peptidoglycan glycosyltransferase (EC 2.4.99.28). Genes: rodA (Mesil_1554, D7BF91)
  [GlcNAc-(1->4)-Mur2Ac(oyl-L-Ala-gamma-D-Glu-L-Lys-D-Ala-D-Ala)](n)-di-trans,octa-cis-undecaprenyl diphosphate + beta-D-GlcNAc-(1->4)-Mur2Ac(oyl-L-Ala-gamma-D-Glu-L-Lys-D-Ala-D-Ala)-di-trans,octa-cis-undecaprenyl diphosphate = [GlcNAc-(1->4)-Mur2Ac(oyl-L-Ala-gamma-D-Glu-L-Lys-D-Ala-D-Ala)](n+1)-di-trans,octa-cis-undecaprenyl diphosphate + di-trans,octa-cis-undecaprenyl diphosphate + H(+) [RHEA:23708]
Member: UDP-N-acetylmuramoyl-tripeptide--D-alanyl-D-alanine ligase (EC 6.3.2.10). Genes: Mesil_1677 (D7BFK9)
  D-alanyl-D-alanine + UDP-N-acetyl-alpha-D-muramoyl-L-alanyl-gamma-D-glutamyl-meso-2,6-diaminopimelate + ATP = UDP-N-acetyl-alpha-D-muramoyl-L-alanyl-gamma-D-glutamyl-meso-2,6-diaminopimeloyl-D-alanyl-D-alanine + ADP + phosphate + H(+) [RHEA:28374]
Member: phospho-N-acetylmuramoyl-pentapeptide-transferase (EC 2.7.8.13). Genes: mraY (Mesil_1675, D7BFK7)
  UDP-N-acetyl-alpha-D-muramoyl-L-alanyl-gamma-D-glutamyl-meso-2,6-diaminopimeloyl-D-alanyl-D-alanine + di-trans,octa-cis-undecaprenyl phosphate = di-trans,octa-cis-undecaprenyl diphospho-N-acetyl-alpha-D-muramoyl-L-alanyl-D-glutamyl-meso-2,6-diaminopimeloyl-D-alanyl-D-alanine + UMP [RHEA:28386]
Member: undecaprenyldiphospho-muramoylpentapeptide beta-N-acetylglucosaminyltransferase (EC 2.4.1.227). Genes: murG (Mesil_1672, D7BFK4)
  di-trans,octa-cis-undecaprenyl diphospho-N-acetyl-alpha-D-muramoyl-L-alanyl-D-glutamyl-meso-2,6-diaminopimeloyl-D-alanyl-D-alanine + UDP-N-acetyl-alpha-D-glucosamine = di-trans,octa-cis-undecaprenyl diphospho-[N-acetyl-alpha-D-glucosaminyl-(1->4)]-N-acetyl-alpha-D-muramoyl-L-alanyl-D-glutamyl-meso-2,6-diaminopimeloyl-D-alanyl-D-alanine + UDP + H(+) [RHEA:31227]
Other members. Genes: murE (Mesil_2459, D7BAT8)
